Glutamate metabolism in Dokdonia pacifica DSM 25597
Subsystem of EMBL GEMs Dokdonia pacifica DSM 25597, a genome-scale metabolic model of Dokdonia pacifica DSM 25597. It holds 6 reactions and 10 genes.
The model file names no subsystems; reactions are grouped by the subsystem or pathway that their identifiers have in BiGG, VMH, KEGG or MetaCyc, so a group may be only a fragment of its pathway.

- L-Glutamine + H2O -> L-Glutamate + Ammonium in the periplasm. Glutaminase (EC 6.3.5.5), encoded by WP_089369752.1 or WP_089372081.1.
- ATP + L-Glutamate + Ammonium -> ADP + L-Glutamine + H+ + Phosphate in the cytosol. Glutamine synthetase (EC 6.3.1.2), encoded by WP_089371063.1 or WP_089371064.1.
- L-Glutamine + H2O -> L-Glutamate + Ammonium in the cytosol. Glutaminase (EC 6.3.5.5), encoded by WP_089369752.1 or WP_089371993.1 or WP_089373749.1.
- L-Glutamate + H2O + NAD+ -> 2-Oxoglutarate + H+ + NADH + Ammonium in the cytosol. Glutamate dehydrogenase  NAD (EC 1.4.1.4), encoded by WP_089370407.1 or WP_089372843.1.
- L-Glutamate + H2O + NADP+ <-> 2-Oxoglutarate + H+ + NADPH + Ammonium in the cytosol. Glutamate dehydrogenase (NADP) (EC 1.4.1.4), encoded by WP_089370407.1 or WP_089372843.1.
- 2-Oxoglutarate + L-Glutamine + H+ + NADPH -> 2 L-Glutamate + NADP+ in the cytosol. Glutamate synthase (NADPH) (EC 1.4.1.13), encoded by WP_089371116.1 and WP_089371117.1.

Genes: WP_089371063.1, WP_089371064.1, WP_089370407.1, WP_089372843.1, WP_089369752.1, WP_089371993.1, WP_089373749.1, WP_089372081.1, WP_089371116.1, WP_089371117.1